Organism: Thermoflavimicrobium daqui. Proteins placed by automatic annotation (unreviewed entries).

Sub-pathway: 7,8-dihydroneopterin triphosphate from GTP
Step 1 of 1: GTP cyclohydrolase I (EC 3.5.4.16). Genes: folE (DL897_13295, A0A364K2V3)
  GTP + H2O = 7,8-dihydroneopterin 3'-triphosphate + formate + H(+) [RHEA:17473]

Pathway: 7,8-dihydroneopterin triphosphate biosynthesis (cofactor biosynthesis) in Thermoflavimicrobium daqui.
